IMP biosynthesis via de novo pathway in Nocardia asteroides NBRC 15531

Class: Purine metabolism. Proteins placed by automatic annotation (unreviewed entries).

Sub-pathway: 5-amino-1-(5-phospho-D-ribosyl)imidazole from N(2)-formyl-N(1)-(5-phospho-D-ribosyl)glycinamide
Step 1 of 2: phosphoribosylformylglycinamidine synthase (EC 6.3.5.3). Genes: purL (NCAST_13_01070, U5E3N3), purS (NCAST_13_01010, U5E8R2)
  N(2)-formyl-N(1)-(5-phospho-beta-D-ribosyl)glycinamide + L-glutamine + ATP + H2O = 2-formamido-N(1)-(5-O-phospho-beta-D-ribosyl)acetamidine + L-glutamate + ADP + phosphate + H(+) [RHEA:17129]
Step 1 of 2: phosphoribosylformylglycinamidine synthase (EC 6.3.5.3); glutaminase (EC 3.5.1.2). Genes: purQ (NCAST_13_01020, U5E3N2)
  N(2)-formyl-N(1)-(5-phospho-beta-D-ribosyl)glycinamide + L-glutamine + ATP + H2O = 2-formamido-N(1)-(5-O-phospho-beta-D-ribosyl)acetamidine + L-glutamate + ADP + phosphate + H(+) [RHEA:17129]
  L-glutamine + H2O = L-glutamate + NH4(+) [RHEA:15889]
Step 2 of 2: phosphoribosylformylglycinamidine cyclo-ligase (EC 6.3.3.1). Genes: purM (NCAST_13_01220, U5E3N6)
  2-formamido-N(1)-(5-O-phospho-beta-D-ribosyl)acetamidine + ATP = 5-amino-1-(5-phospho-beta-D-ribosyl)imidazole + ADP + phosphate + H(+) [RHEA:23032]

Sub-pathway: 5-amino-1-(5-phospho-D-ribosyl)imidazole-4-carboxylate from 5-amino-1-(5-phospho-D-ribosyl)imidazole (N5-CAIR route)
Step 1 of 2: 5-(carboxyamino)imidazole ribonucleotide synthase (EC 6.3.4.18). Genes: purK (NCAST_37_00990, U5EN44)
  5-amino-1-(5-phospho-beta-D-ribosyl)imidazole + hydrogencarbonate + ATP = 5-carboxyamino-1-(5-phospho-D-ribosyl)imidazole + ADP + phosphate + 2 H(+) [RHEA:19317]
Step 2 of 2: 5-(carboxyamino)imidazole ribonucleotide mutase (EC 5.4.99.18). Genes: purE (NCAST_37_01000, U5ECD4)
  5-carboxyamino-1-(5-phospho-D-ribosyl)imidazole + H(+) = 5-amino-1-(5-phospho-D-ribosyl)imidazole-4-carboxylate [RHEA:13193]

Sub-pathway: 5-amino-1-(5-phospho-D-ribosyl)imidazole-4-carboxamide from 5-amino-1-(5-phospho-D-ribosyl)imidazole-4-carboxylate
Step 1 of 2: phosphoribosylaminoimidazolesuccinocarboxamide synthase (EC 6.3.2.6). Genes: purC (NCAST_34_02650, U5EIP3)
  5-amino-1-(5-phospho-D-ribosyl)imidazole-4-carboxylate + L-aspartate + ATP = (2S)-2-[5-amino-1-(5-phospho-beta-D-ribosyl)imidazole-4-carboxamido]succinate + ADP + phosphate + 2 H(+) [RHEA:22628]
Step 2 of 2: adenylosuccinate lyase (EC 4.3.2.2). Genes: purB (NCAST_13_00860, U5E3M9)
  N(6)-(1,2-dicarboxyethyl)-AMP = fumarate + AMP [RHEA:16853]
  (2S)-2-[5-amino-1-(5-phospho-beta-D-ribosyl)imidazole-4-carboxamido]succinate = 5-amino-1-(5-phospho-beta-D-ribosyl)imidazole-4-carboxamide + fumarate [RHEA:23920]

Sub-pathway: IMP from 5-formamido-1-(5-phospho-D-ribosyl)imidazole-4-carboxamide
Step 1 of 1: IMP cyclohydrolase (EC 3.5.4.10); phosphoribosylaminoimidazolecarboxamide formyltransferase (EC 2.1.2.3). Genes: purH (NCAST_20_04740, U5EFE4)
  IMP + H2O = 5-formamido-1-(5-phospho-D-ribosyl)imidazole-4-carboxamide [RHEA:18445]
  (6R)-10-formyltetrahydrofolate + 5-amino-1-(5-phospho-beta-D-ribosyl)imidazole-4-carboxamide = 5-formamido-1-(5-phospho-D-ribosyl)imidazole-4-carboxamide + (6S)-5,6,7,8-tetrahydrofolate [RHEA:22192]

Sub-pathway: N(1)-(5-phospho-D-ribosyl)glycinamide from 5-phospho-alpha-D-ribose 1-diphosphate
Step 1 of 2: amidophosphoribosyltransferase (EC 2.4.2.14). Genes: purF (NCAST_13_01170, U5E3N5)
  5-phospho-beta-D-ribosylamine + L-glutamate + diphosphate = 5-phospho-alpha-D-ribose 1-diphosphate + L-glutamine + H2O [RHEA:14905]
Step 2 of 2: phosphoribosylamine--glycine ligase (EC 6.3.4.13). Genes: purD (NCAST_13_00820, U5E8K6)
  5-phospho-beta-D-ribosylamine + glycine + ATP = N(1)-(5-phospho-beta-D-ribosyl)glycinamide + ADP + phosphate + H(+) [RHEA:17453]

Sub-pathway: formate from 10-formyl-5,6,7,8-tetrahydrofolate
Step 1 of 1: formyltetrahydrofolate deformylase (EC 3.5.1.10). Genes: purU (NCAST_20_02240, U5E8I5)
  (6R)-10-formyltetrahydrofolate + H2O = (6S)-5,6,7,8-tetrahydrofolate + formate + H(+) [RHEA:19833]
